Organism: Tumebacillus avium. Proteins placed by automatic annotation (unreviewed entries).

Sub-pathway: malonyl-CoA from acetyl-CoA
Step 1 of 1: biotin carboxylase (EC 6.3.4.14). Genes: CBW65_15295 (A0A1Y0IQV2)
  N(6)-biotinyl-L-lysyl-[protein] + hydrogencarbonate + ATP = N(6)-carboxybiotinyl-L-lysyl-[protein] + ADP + phosphate + H(+) [RHEA:13501]
Step 1 of 1: acetyl-CoA carboxytransferase (EC 2.1.3.15). Genes: accD (CBW65_00705, A0A1Y0IIQ9), accA (CBW65_00700, A0A1Y0IJM9)
  N(6)-carboxybiotinyl-L-lysyl-[protein] + acetyl-CoA = N(6)-biotinyl-L-lysyl-[protein] + malonyl-CoA [RHEA:54728]

Pathway: malonyl-CoA biosynthesis (lipid metabolism) in Tumebacillus avium.
